Pathway: Glycosphingolipid biosynthesis - lacto and neolacto series - Drosophila hydei
KEGG pathway dhe00601
Organism: Drosophila hydei (Eukaryotes > Animals > Insects > Diptera)
Projected from a reference pathway through KEGG orthologs, so not all of it need apply to this organism.
Class: Metabolism > Glycan biosynthesis and metabolism

Reactions:
  Paragloboside => IV4Gala-nLc4-Cer. UDP-D-galactose + Paragloboside <=> UDP + IV4Gala-nLc4-Cer (R11375, EC 2.4.1.228). Catalysed by lactosylceramide 4-alpha-galactosyltransferase: 111603754, 111603769, 111605531, 111605535, 115483235.
